One subsystem of EMBL GEMs Bacillus xerothermodurans ATCC 27380, a genome-scale metabolic model of Bacillus xerothermodurans ATCC 27380: 6 reactions and 6 genes.
The model file names no subsystems; reactions are grouped by the subsystem or pathway that their identifiers have in BiGG, VMH, KEGG or MetaCyc, so a group may be only a fragment of its pathway.

1. Acetyl-CoA synthetase, EC 6.2.1.1
   Acetate + ATP + CoA → Acetyl-CoA + AMP + Diphosphate  (cytosol)
   Genes: WP_089198324.1

2. Succinyl-CoA:acetate CoA transferase, EC 2.8.3.18
   Acetate + Succinyl-CoA ⇌ Acetyl-CoA + Succinate  (cytosol)
   Genes: WP_089201587.1

3. Aldose reductase (acetol)
   Acetol + H+ + NADPH → (S)-Propane-1,2-diol + NADP+  (cytosol)

4. Lactate racemase, EC 5.1.2.1
   L-Lactate ⇌ D-Lactate  (cytosol)
   Genes: WP_089200766.1

5. Alcohol dehydrogenase  reverse rxn  acetaldehyde   ethanol, EC 1.1.1.71
   Acetaldehyde + H+ + NADH → Ethanol + NAD+  (cytosol)
   Genes: WP_089198507.1

6. Alcohol dehydrogenase (ethanol), EC 1.1.1.71
   Ethanol + NAD+ ⇌ Acetaldehyde + H+ + NADH  (cytosol)
   Genes: WP_089198507.1 or WP_089199762.1 or WP_089200240.1

Genes: WP_089198324.1, WP_089198507.1, WP_089199762.1, WP_089200240.1, WP_089200766.1, WP_089201587.1

Subsystem: Pyruvate metabolism